# Sphingolipid metabolism - Geobacillus thermocatenulatus
KEGG pathway gtm00600
Organism: Geobacillus thermocatenulatus (Prokaryotes > Bacteria > Bacilli > Geobacillus)
Derived from the reference map by orthology, which does not show that the pathway is active here.
Class: Metabolism > Lipid metabolism

Reactions:
* Digalactosylceramide => Galactosylceramide. Digalactosylceramide + H2O <=> Galactosylceramide + D-Galactose (R04019, EC 3.2.1.22). Catalysed by alpha-galactosidase: GT3921_08735.
* alpha-D-Galactosyl-(1->4)-beta-D-galactosyl-(1->4)-beta-D-glucosyl-(1<->1)-ceramide => Lactosylceramide. alpha-D-Galactosyl-(1->4)-beta-D-galactosyl-(1->4)-beta-D-glucosyl-(1<->1)-ceramide + H2O <=> D-Galactose + Lactosylceramide (R03618, EC 3.2.1.22). Catalysed by alpha-galactosidase: GT3921_08735.
